Pathway: Pyruvate metabolism - Halobellus limi
KEGG pathway hlm00620
Organism: Halobellus limi (Prokaryotes > Archaea > Methanobacteriota > Halobellus)
Genes are placed on KEGG's reference pathway by orthology. The organism may not use every step.
Class: Metabolism > Carbohydrate metabolism

## Pyruvate oxidation, pyruvate => acetyl-CoA (module M00307, complete in this genome)
1. Pyruvate + Thiamin diphosphate => 2-(alpha-Hydroxyethyl)thiamine diphosphate. Pyruvate + Thiamin diphosphate <=> 2-(alpha-Hydroxyethyl)thiamine diphosphate + CO2 (R00014, EC 1.2.4.1). Catalysed by pyruvate dehydrogenase E1 component subunit alpha: DV707_07825, DV707_15760; pyruvate dehydrogenase E1 component subunit beta: DV707_07830.
2. 2-(alpha-Hydroxyethyl)thiamine diphosphate + Enzyme N6-(lipoyl)lysine <=> [Dihydrolipoyllysine-residue acetyltransferase] S-acetyldihydrolipoyllysine + Thiamin diphosphate (R03270, EC 1.2.4.1). Catalysed by pyruvate dehydrogenase E1 component subunit alpha: DV707_07825, DV707_15760; pyruvate dehydrogenase E1 component subunit beta: DV707_07830.
3. [Dihydrolipoyllysine-residue acetyltransferase] S-acetyldihydrolipoyllysine <=> Acetyl-CoA + Enzyme N6-(dihydrolipoyl)lysine. Acetyl-CoA + Enzyme N6-(dihydrolipoyl)lysine <=> CoA + [Dihydrolipoyllysine-residue acetyltransferase] S-acetyldihydrolipoyllysine (R02569, EC 2.3.1.12). Catalysed by pyruvate dehydrogenase E2 component (dihydrolipoyllysine-residue acetyltransferase): DV707_07835.
- Alternative to steps 1-3: Pyruvate => Acetyl-CoA. Pyruvate + CoA + NAD+ <=> Acetyl-CoA + CO2 + NADH + H+ (R00209, EC 1.2.1.104). Catalysed by pyruvate dehydrogenase E1 component subunit alpha: DV707_07825, DV707_15760; pyruvate dehydrogenase E1 component subunit beta: DV707_07830; dihydrolipoyl dehydrogenase: lpdA (DV707_07840), lpdA (DV707_14765); pyruvate dehydrogenase E2 component (dihydrolipoyllysine-residue acetyltransferase): DV707_07835. Alternatively: 2 Reduced ferredoxin + Acetyl-CoA + CO2 + 2 H+ <=> 2 Oxidized ferredoxin + Pyruvate + CoA (R01196, EC 1.2.7.1, 1.2.7.11). Catalysed by pyruvate ferredoxin oxidoreductase alpha subunit: DV707_08965; pyruvate ferredoxin oxidoreductase beta subunit: DV707_08960; 2-oxoglutarate/2-oxoacid ferredoxin oxidoreductase subunit alpha: DV707_07215; 2-oxoglutarate/2-oxoacid ferredoxin oxidoreductase subunit beta: DV707_07220.
4. Enzyme N6-(dihydrolipoyl)lysine <=> Enzyme N6-(lipoyl)lysine. Enzyme N6-(dihydrolipoyl)lysine + NAD+ <=> Enzyme N6-(lipoyl)lysine + NADH + H+ (R07618, EC 1.8.1.4). Catalysed by dihydrolipoyl dehydrogenase: lpdA.

## CAM (Crassulacean acid metabolism), dark (module M00168, complete in this genome)
1. Phosphoenolpyruvate + CO2 => Oxaloacetate. Orthophosphate + Oxaloacetate <=> H2O + Phosphoenolpyruvate + CO2 (R00345, EC 4.1.1.31). Catalysed by phosphoenolpyruvate carboxylase: DV707_04645.
2. Oxaloacetate <=> (S)-Malate. (S)-Malate + NAD+ <=> Oxaloacetate + NADH + H+ (R00342, EC 1.1.1.37). Catalysed by malate dehydrogenase: DV707_01215, DV707_07810, DV707_14000.

## Further reactions
- (S)-Malate <=> Pyruvate + CO2. (S)-Malate + NADP+ <=> Pyruvate + CO2 + NADPH + H+ (R00216, EC 1.1.1.40). Catalysed by malate dehydrogenase (oxaloacetate-decarboxylating)(NADP+): DV707_03820.
- Pyruvate <=> Phosphoenolpyruvate. ATP + Pyruvate + H2O <=> AMP + Phosphoenolpyruvate + Orthophosphate (R00199, EC 2.7.9.2). Catalysed by pyruvate, water dikinase: DV707_14065, DV707_14070.
- Phosphoenolpyruvate => Pyruvate. ATP + Pyruvate <=> ADP + Phosphoenolpyruvate (R00200, EC 2.7.1.40). Catalysed by pyruvate kinase: pyk (DV707_11500).
- Acetyl phosphate => Acetate. Acetyl phosphate + H2O <=> Acetate + Orthophosphate (R00317, EC 3.6.1.7). Catalysed by acylphosphatase: DV707_07885.
- Acetate <=> Acetyl-CoA. ATP + Acetate + CoA <=> ADP + Acetyl-CoA + Orthophosphate (R00229, EC 6.2.1.13). Catalysed by acetate---CoA ligase (ADP-forming) subunit alpha: DV707_09225; acetate---CoA ligase (ADP-forming) subunit beta: DV707_09220; acetate---CoA ligase (ADP-forming): DV707_08560.
- Acetate <=> Acetyl adenylate. ATP + Acetate <=> Diphosphate + Acetyl adenylate (R00316, EC 6.2.1.1). Catalysed by acetyl-CoA synthetase: acs (DV707_07185), DV707_09340, DV707_16810, DV707_16945.
- Acetyl adenylate <=> Acetyl-CoA. Acetyl adenylate + CoA <=> AMP + Acetyl-CoA (R00236, EC 6.2.1.1). Catalysed by acetyl-CoA synthetase: acs, DV707_09340, DV707_16810, DV707_16945.
- Acetyl-CoA => Acetoacetyl-CoA. 2 Acetyl-CoA <=> CoA + Acetoacetyl-CoA (R00238, EC 2.3.1.9). Catalysed by acetyl-CoA C-acetyltransferase: DV707_09305, DV707_11105.
- Acetyl-CoA => Malonyl-CoA. ATP + Acetyl-CoA + HCO3- <=> ADP + Orthophosphate + Malonyl-CoA (R00742, EC 6.4.1.2). Catalysed by acetyl-CoA/propionyl-CoA/long-chain acyl-CoA carboxylase, biotin carboxylase, biotin carboxyl carrier protein: DV707_05170.
- Acetyl-CoA => alpha-Isopropylmalate. alpha-Isopropylmalate + CoA <=> Acetyl-CoA + 3-Methyl-2-oxobutanoic acid + H2O (R01213, EC 2.3.3.13). Catalysed by 2-isopropylmalate synthase: DV707_04570.
- Phosphoenolpyruvate => Pyruvate. Nucleoside triphosphate + Pyruvate <=> NDP + Phosphoenolpyruvate (R02320, EC 2.7.1.40). Catalysed by pyruvate kinase: pyk.
- (S)-Malate <=> Fumarate. (S)-Malate <=> Fumarate + H2O (R01082, EC 4.2.1.2). Catalysed by fumarate hydratase, class II: DV707_08025.
- (S)-Lactate <=> Pyruvate. (S)-Lactate + NAD+ <=> Pyruvate + NADH + H+ (R00703, EC 1.1.1.27). Catalysed by L-lactate dehydrogenase: DV707_08515.
- Acetaldehyde <=> Acetyl-CoA. Acetaldehyde + CoA + NAD+ <=> Acetyl-CoA + NADH + H+ (R00228, EC 1.2.1.10). Catalysed by acetaldehyde dehydrogenase: DV707_09480.
- Acetaldehyde <=> Acetate. Acetaldehyde + NAD+ + H2O <=> Acetate + NADH + H+ (R00710, EC 1.2.1.3). Catalysed by aldehyde dehydrogenase (NAD+): DV707_09170, DV707_09485, DV707_14055, DV707_16300.
- Ethanol <=> Acetaldehyde. Ethanol + NAD+ <=> Acetaldehyde + NADH + H+ (R00754, EC 1.1.1.1). Catalysed by S-(hydroxymethyl)glutathione dehydrogenase / alcohol dehydrogenase: DV707_14035.
- (R)-S-Lactoylglutathione => (R)-Lactate. (R)-S-Lactoylglutathione + H2O <=> Glutathione + (R)-Lactate (R01736, EC 3.1.2.6). Catalysed by hydroxyacylglutathione hydrolase: DV707_09650.
- Methylglyoxal => Pyruvate. Methylglyoxal + NAD+ + H2O <=> Pyruvate + NADH + H+ (R00203, EC 1.2.1.22). Catalysed by lactaldehyde dehydrogenase / glycolaldehyde dehydrogenase: DV707_17055.
- (S)-Lactaldehyde => (S)-Lactate. (S)-Lactaldehyde + NAD+ + H2O <=> (S)-Lactate + NADH + H+ (R01446, EC 1.2.1.22). Catalysed by lactaldehyde dehydrogenase / glycolaldehyde dehydrogenase: DV707_17055.
- (R)-S-Lactoylglutathione <=> Methylglyoxal. (R)-S-Lactoylglutathione <=> Glutathione + Methylglyoxal (R02530, EC 4.4.1.5). Catalysed by lactoylglutathione lyase: DV707_09470, DV707_10270.

## Modules complete in this genome
- CAM (Crassulacean acid metabolism), dark (M00168)
- Pyruvate oxidation, pyruvate => acetyl-CoA (M00307)
